A KEGG organism pathway
Organism: Vescimonas fastidiosa (Prokaryotes > Bacteria > Clostridia > Vescimonas)
Projected from a reference pathway through KEGG orthologs, so not all of it need apply to this organism.

[Genes]
* MM35RIKEN_18400: hypothetical protein [K02784]

This pathway is Phosphotransferase system (PTS) - Vescimonas fastidiosa.
KEGG pathway vfa02060
Class: Environmental Information Processing > Membrane transport
